# Homologous recombination - Zea mays (maize)
KEGG pathway zma03440
Organism: Zea mays (maize) (Eukaryotes > Plants > Monocots > Grass family)
Derived from the reference map by orthology, which does not show that the pathway is active here.
Class: Genetic Information Processing > Replication and repair

Homologous recombination (HR) is essential for the accurate repair of DNA double-strand breaks (DSBs), potentially lethal lesions. HR takes place in the late S-G2 phase of the cell cycle and involves the generation of a single-stranded region of DNA, followed by strand invasion, formation of a Holliday junction, DNA synthesis using the intact strand as a template, branch migration and resolution. It is investigated that RecA/Rad51 family proteins play a central role. The breast cancer susceptibility protein Brca2 and the RecQ helicase BLM (Bloom syndrome mutated) are tumor suppressors that maintain genome integrity, at least in part, through HR.

Interactions and regulation (reference wiring, genes placed by orthology):
Key: -> activation, -| inhibition, => induced expression, =| repressed expression, --- binding, -+- dissociation, ..> indirect effect, -/- lost interaction, ... state change.
103653563 [RAD50] --- 100125648 [MRE11]/100285133 [MRE11]
103633141 [BRIP1] --- 100216554 [TOPBP1]/103634545 [TOPBP1]/103646962 [TOPBP1]
100193132 [BABAM] --- 100282640 [BRE]; 100283593 [BRCC3]
103641455 [BRCA2] --- 100280804 [SHFM1]/100285717 [SHFM1]

Genes:
100125648: Mre11B protein [K10865]
100126965: uncharacterized protein LOC100126965 [K10740]
100191367: uncharacterized protein LOC100191367 [K03553]
100193132: uncharacterized protein LOC100193132 [K20776]
100193464: uncharacterized protein LOC100193464 [K10869]
100194011: uncharacterized protein LOC100194011 [K03504]
100216554: uncharacterized protein LOC100216554 [K10728]
100216934: crossover junction endonuclease MUS81 [K08991; EC 3.1.22.-]
100272286: uncharacterized protein LOC100272286 [K10739]
100273582: uncharacterized protein LOC100273582 [K03165; EC 5.6.2.1]
100273584: Replication protein [K07466]
100273997: uncharacterized protein LOC100273997 [K10683]
100274706: ATP-dependent DNA helicase Q-like 4A [K10901; EC 5.6.2.4]
100277391: protein CHROMATIN REMODELING 35 isoform X1 [K10875; EC 5.6.2.-]
100279971: uncharacterized protein LOC100279971 [K03504]
100280239: ATP-dependent DNA helicase Q-like [K10901; EC 5.6.2.4]
100280534: delta DNA polymerase [K03505]
100280726: uncharacterized protein LOC100280726 [K07466]
100280804: deleted in split hand/splt foot protein 1 [K10881]
100281664: ATBRCA1 [K10683]
100282426: protein recA [K03553]
100282638: uncharacterized protein LOC100282638 [K03505]
100282640: protein BRE [K12173]
100282783: uncharacterized protein LOC100282783 [K10871]
100283481: uncharacterized protein LOC100283481 [K10740]
100283593: mov34/MPN/PAD-1 family protein [K11864; EC 3.4.19.-]
100284087: DNA repair protein RAD51 [K10870]
100285013: OB-fold nucleic acid binding domain containing protein [K10739]
100285133: double-strand break repair protein MRE11 [K10865]
100285427: uncharacterized protein LOC100285427 [K07466]
100285474: single-stranded DNA-binding protein [K03111]
100285717: uncharacterized protein LOC100285717 [K10881]
100285903: OB-fold nucleic acid binding domain containing protein [K10739]
100285910: uncharacterized protein LOC100285910 [K10740]
100382167: uncharacterized protein LOC100382167 [K02328]
100383032: DNA topoisomerase 3-beta isoform X3 [K03165; EC 5.6.2.1]
100383265: uncharacterized protein LOC100383265 [K10879]
100383373: uncharacterized protein LOC100383373 [K07466]
100384162: putative recA DNA recombination family protein [K03553]
103627300: DNA repair protein XRCC3 homolog [K10880]
103627452: replication protein [K10739]
103627634: ATP-dependent DNA helicase homolog RECG, chloroplastic isoform X1 [K03655; EC 5.6.2.4]
103627774: DNA repair and recombination protein RAD54 [K10875; EC 5.6.2.-]
103630322: SNF2 domain-containing protein CLASSY 4 [K10875; EC 5.6.2.-]
103630583: protein BREAST CANCER SUSCEPTIBILITY 1 homolog [K10683]
103633141: Fanconi anemia group J protein homolog [K15362; EC 5.6.2.3]
103633601: SNF2 domain-containing protein CLASSY 1 isoform X1 [K10875; EC 5.6.2.-]
103634545: BRCT domain-containing protein At4g02110 isoform X1 [K10728]
103641202: DNA polymerase I A, chloroplastic isoform X1 [K02335; EC 2.7.7.7]
103641317: protein CHROMATIN REMODELING 35 isoform X1 [K10875; EC 5.6.2.-]
103641455: protein BREAST CANCER SUSCEPTIBILITY 2 homolog [K08775]
103642101: DNA polymerase I A, chloroplastic [K02335; EC 2.7.7.7]
103642327: uncharacterized protein LOC103642327 [K03504]
103645850: crossover junction endonuclease EME1 [K10882; EC 3.1.22.-]
103646962: DNA topoisomerase 2-binding protein 1 isoform X1 [K10728]
103650756: crossover junction endonuclease MUS81 [K08991; EC 3.1.22.-]
103651852: serine/threonine-protein kinase ATM isoform X1 [K04728; EC 2.7.11.1]
103653563: DNA repair protein RAD50 isoform X1 [K10866; EC 3.6.-.-]
103653855: SNF2 domain-containing protein CLASSY 3 [K10875; EC 5.6.2.-]
103654581: DNA polymerase delta catalytic subunit [K02327; EC 2.7.7.7]
541709: DNA repair protein RAD51 homolog
541710: DNA repair protein RAD51 homolog
